Pathway: Amino sugar and nucleotide sugar metabolism - Rhizobium leguminosarum bv. trifolii CB782
KEGG pathway rlu00520
Organism: Rhizobium leguminosarum bv. trifolii CB782 (Prokaryotes > Bacteria > Alphaproteobacteria > Rhizobium)
Genes are placed on KEGG's reference pathway by orthology. The organism may not use every step.
Class: Metabolism > Glycan biosynthesis and metabolism

## UDP-MurNAc biosynthesis, Fru-6P => UDP-MurNAc (module M00995, complete in this genome)
(1) D-Fructose 6-phosphate => D-Glucosamine 6-phosphate. L-Glutamine + D-Fructose 6-phosphate <=> L-Glutamate + D-Glucosamine 6-phosphate (R00768, EC 2.6.1.16). Catalysed by glutamine---fructose-6-phosphate transaminase (isomerizing): RLEG12_00490, RLEG12_00995, RLEG12_01085, RLEG12_13485, RLEG12_19950, RLEG12_30610.
(2) D-Glucosamine 6-phosphate <=> alpha-D-Glucosamine 1-phosphate. alpha-D-Glucosamine 1-phosphate <=> D-Glucosamine 6-phosphate (R02060, EC 5.4.2.10). Catalysed by phosphoglucosamine mutase: glmM (RLEG12_27465).
(3) alpha-D-Glucosamine 1-phosphate => N-Acetyl-alpha-D-glucosamine 1-phosphate. Acetyl-CoA + alpha-D-Glucosamine 1-phosphate <=> CoA + N-Acetyl-alpha-D-glucosamine 1-phosphate (R05332, EC 2.3.1.157). Catalysed by bifunctional UDP-N-acetylglucosamine pyrophosphorylase / glucosamine-1-phosphate N-acetyltransferase: glmU (RLEG12_19945).
(4) N-Acetyl-alpha-D-glucosamine 1-phosphate => UDP-N-acetyl-alpha-D-glucosamine. UTP + N-Acetyl-alpha-D-glucosamine 1-phosphate <=> Diphosphate + UDP-N-acetyl-alpha-D-glucosamine (R00416, EC 2.7.7.23). Catalysed by bifunctional UDP-N-acetylglucosamine pyrophosphorylase / glucosamine-1-phosphate N-acetyltransferase: glmU.
(5) UDP-N-acetyl-alpha-D-glucosamine => UDP-N-acetyl-3-(1-carboxyvinyl)-D-glucosamine. Phosphoenolpyruvate + UDP-N-acetyl-alpha-D-glucosamine <=> UDP-N-acetyl-3-(1-carboxyvinyl)-D-glucosamine + Orthophosphate (R00660, EC 2.5.1.7). Catalysed by UDP-N-acetylglucosamine 1-carboxyvinyltransferase: RLEG12_12525.
(6) UDP-N-acetyl-3-(1-carboxyvinyl)-D-glucosamine => UDP-N-acetylmuramate. UDP-N-acetylmuramate + NAD+ <=> UDP-N-acetyl-3-(1-carboxyvinyl)-D-glucosamine + NADH + H+ (R03191, EC 1.3.1.98). Catalysed by UDP-N-acetylmuramate dehydrogenase: RLEG12_24070. Alternatively: UDP-N-acetylmuramate + NADP+ <=> UDP-N-acetyl-3-(1-carboxyvinyl)-D-glucosamine + NADPH + H+ (R03192, EC 1.3.1.98). Catalysed by UDP-N-acetylmuramate dehydrogenase: RLEG12_24070.

## UDP-Glc biosynthesis, Glc => UDP-Glc (module M00549, complete in this genome)
(1) alpha-D-Glucose => alpha-D-Glucose 6-phosphate. ATP + alpha-D-Glucose <=> ADP + alpha-D-Glucose 6-phosphate (R01786, EC 2.7.1.2). Catalysed by glucokinase: RLEG12_32195; glucokinase: RLEG12_04705.
(2) alpha-D-Glucose 6-phosphate <=> D-Glucose 1-phosphate. D-Glucose 1-phosphate <=> alpha-D-Glucose 6-phosphate (R00959, EC 5.4.2.2). Catalysed by phosphoglucomutase: RLEG12_28175.
(3) D-Glucose 1-phosphate <=> UDP-glucose. UTP + D-Glucose 1-phosphate <=> Diphosphate + UDP-glucose (R00289, EC 2.7.7.9). Catalysed by UTP--glucose-1-phosphate uridylyltransferase: RLEG12_27985.

## UDP-Xyl/L-Ara biosynthesis, UDP-Glc => UDP-Xyl => UDP-L-Ala (module M00997, complete in this genome)
(1) UDP-glucose => UDP-glucuronate. UDP-glucose + H2O + 2 NAD+ <=> UDP-glucuronate + 2 NADH + 2 H+ (R00286, EC 1.1.1.22). Catalysed by UDPglucose 6-dehydrogenase: RLEG12_08430, RLEG12_26180.
(2) UDP-glucuronate => UDP-D-xylose. UDP-glucuronate <=> UDP-D-xylose + CO2 (R01384, EC 4.1.1.35). Catalysed by UDP-glucuronate decarboxylase: RLEG12_07250, RLEG12_25995, RLEG12_31645.
(3) UDP-D-xylose <=> UDP-L-arabinose. UDP-L-arabinose <=> UDP-D-xylose (R01473, EC 5.1.3.5). Catalysed by UDP-arabinose 4-epimerase: RLEG12_31650.

## UDP-MurNAc biosynthesis, anhMurNAc => UDP-MurNAc (module M00996, partly present)
(1) 1,6-Anhydro-N-acetyl-beta-muramate => N-Acetylmuramic acid 6-phosphate. ATP + 1,6-Anhydro-N-acetyl-beta-muramate + H2O <=> ADP + N-Acetylmuramic acid 6-phosphate (R12755, EC 2.7.1.170). Catalysed by anhydro-N-acetylmuramic acid kinase: RLEG12_20885.
(2) N-Acetylmuramic acid 6-phosphate => N-Acetylmuramate. Reaction R11785. No gene is listed for this step.
(3) N-Acetylmuramate => N-Acetylmuramic acid alpha-1-phosphate. N-Acetylmuramate + ATP <=> N-Acetylmuramic acid alpha-1-phosphate + ADP (R11024, EC 2.7.1.221). Catalysed by N-acetylmuramate 1-kinase: RLEG12_31420.
(4) N-Acetylmuramic acid alpha-1-phosphate => UDP-N-acetylmuramate. N-Acetylmuramic acid alpha-1-phosphate + UTP <=> UDP-N-acetylmuramate + Diphosphate (R11025, EC 2.7.7.99). Catalysed by N-acetyl-alpha-D-muramate 1-phosphate uridylyltransferase: RLEG12_31415.

## Further reactions
- UDP-glucuronate <=> UDP-D-galacturonate (R01385, EC 5.1.3.6). Catalysed by UDP-glucuronate 4-epimerase: RLEG12_08390, RLEG12_26230.
- UDP-glucose <=> UDP-alpha-D-galactose (R00291, EC 5.1.3.2). Catalysed by UDP-glucose 4-epimerase: RLEG12_12460, RLEG12_30890.
- N-Acetyl-D-glucosamine 6-phosphate => D-Glucosamine 6-phosphate. N-Acetyl-D-glucosamine 6-phosphate + H2O <=> D-Glucosamine 6-phosphate + Acetate (R02059, EC 3.5.1.25). Catalysed by N-acetylglucosamine-6-phosphate deacetylase: RLEG12_01090, RLEG12_30605.
- N-Acetyl-D-glucosamine => N-Acetyl-alpha-D-glucosamine 1-phosphate. N-Acetyl-D-glucosamine + ATP <=> N-Acetyl-alpha-D-glucosamine 1-phosphate + ADP (R08968, EC 2.7.1.162, 2.7.1.-). Catalysed by N-acetylmuramate 1-kinase: RLEG12_31420.
- D-Glucosamine => D-Glucosamine 6-phosphate. ATP + D-Glucosamine <=> ADP + D-Glucosamine 6-phosphate (R01961, EC 2.7.1.8). Catalysed by glucosamine kinase: RLEG12_01070, RLEG12_24350.
- Chitobiose => N-Acetyl-D-glucosamine. Chitobiose + H2O <=> 2 N-Acetyl-D-glucosamine (R00022, EC 3.2.1.52). Catalysed by beta-N-acetylhexosaminidase: RLEG12_02625, RLEG12_18880; hexosaminidase: RLEG12_02155, RLEG12_28655.
- alpha-D-Glucose 6-phosphate <=> beta-D-Fructose 6-phosphate (R02740, EC 5.3.1.9). Catalysed by glucose-6-phosphate isomerase: RLEG12_11960.
- alpha-D-Glucose 6-phosphate <=> D-Fructose 6-phosphate (R13199, EC 5.3.1.9). Catalysed by glucose-6-phosphate isomerase: RLEG12_11960.
- D-Glucose 1-phosphate <=> ADP-glucose. ATP + D-Glucose 1-phosphate <=> Diphosphate + ADP-glucose (R00948, EC 2.7.7.27). Catalysed by glucose-1-phosphate adenylyltransferase: RLEG12_28165.
- D-Glucose 1-phosphate <=> CDP-glucose. CTP + D-Glucose 1-phosphate <=> Diphosphate + CDP-glucose (R00956, EC 2.7.7.33). Catalysed by glucose-1-phosphate cytidylyltransferase: RLEG12_32520.
- D-Glucose 1-phosphate => dTDP-glucose. dTTP + D-Glucose 1-phosphate <=> Diphosphate + dTDP-glucose (R02328, EC 2.7.7.24). Catalysed by glucose-1-phosphate thymidylyltransferase: RLEG12_16950.
- UDP-glucose => UDP-6-sulfoquinovose. UDP-glucose + Sulfite <=> UDP-6-sulfoquinovose + H2O (R05775, EC 3.13.1.1). Catalysed by UDP-sulfoquinovose synthase: RLEG12_27520.
- 1,4-beta-D-Xylan => D-Xylose. D-Xylose + 1,4-beta-D-Xylan <=> 1,4-beta-D-Xylan + H2O (R01433, EC 3.2.1.37). Catalysed by xylan 1,4-beta-xylosidase: RLEG12_21950.
- Arabinan => L-Arabinose. Arabinan + H2O <=> Arabinan + L-Arabinose (R01762, EC 3.2.1.55). Catalysed by alpha-L-arabinofuranosidase: RLEG12_03150.
- D-Mannose => D-Mannose 6-phosphate. Protein N(pi)-phospho-L-histidine + D-Mannose <=> Protein histidine + D-Mannose 6-phosphate (R02630, EC 2.7.1.191). Catalysed by mannose PTS system EIIA component: RLEG12_31440.
- D-Fructose => D-Fructose 6-phosphate. ATP + D-Fructose <=> ADP + D-Fructose 6-phosphate (R00760, EC 2.7.1.4). Catalysed by fructokinase: RLEG12_11950.

## Modules complete in this genome
- UDP-Glc biosynthesis, Glc => UDP-Glc (M00549)
- UDP-GlcNAc biosynthesis, prokaryotes, Fru-6P => UDP-GlcNAc (M00909)
- UDP-MurNAc biosynthesis, Fru-6P => UDP-MurNAc (M00995)
- UDP-Xyl/L-Ara biosynthesis, UDP-Glc => UDP-Xyl => UDP-L-Ala (M00997)
- UDP-GlcA/GalA biosynthesis, UDP-Glc => UDP-GlcA => UDP-GalA (M00999)
